A KEGG organism pathway
Organism: Proteus terrae subsp. cibarius (Prokaryotes > Bacteria > Enterobacteria > Proteus)
Genes are placed on KEGG's reference pathway by orthology. The organism may not use every step.

Reactions
  Palmitoyl-CoA => Hexadecanoic acid. Palmitoyl-CoA + H2O <=> CoA + Hexadecanoic acid (R01274, EC 3.1.2.2, 3.1.2.20, 3.1.2.-). Catalysed by acyl-CoA thioesterase I: tesA (F9282_14715); acyl-CoA thioesterase II: tesB (F9282_03400); acyl-CoA thioesterase: yciA (F9282_08805).

Name of this pathway: Biosynthesis of unsaturated fatty acids - Proteus terrae subsp. cibarius
KEGG pathway pcib01040
Class: Metabolism > Lipid metabolism
